Nucleotide excision repair - Anaerococcus prevotii
KEGG pathway apr03420
Organism: Anaerococcus prevotii (Prokaryotes > Bacteria > other Bacillota > Anaerococcus)
Derived from the reference map by orthology, which does not show that the pathway is active here.
Class: Genetic Information Processing > Replication and repair

Nucleotide excision repair (NER) is a mechanism to recognize and repair bulky DNA damage caused by compounds, environmental carcinogens, and exposure to UV-light. In humans hereditary defects in the NER pathway are linked to at least three diseases: xeroderma pigmentosum (XP), Cockayne syndrome (CS), and trichothiodystrophy (TTD). The repair of damaged DNA involves at least 30 polypeptides within two different sub-pathways of NER known as transcription-coupled repair (TCR-NER) and global genome repair (GGR-NER). TCR refers to the expedited repair of lesions located in the actively transcribed strand of genes by RNA polymerase II (RNAP II). In GGR-NER the first step of damage recognition involves XPC-hHR23B complex together with XPE complex (in prokaryotes, uvrAB complex). The following steps of GGR-NER and TCR-NER are similar.

Genes:
  Apre_0967: transcription-repair coupling factor [K03723; EC 5.6.2.4]
  Apre_1406: excinuclease ABC, A subunit [K03701]
  Apre_1407: excinuclease ABC, B subunit [K03702]
  Apre_1044: excinuclease ABC, C subunit [K03703]
  Apre_0682: superfamily I DNA and RNA helicase-like protein [K03657; EC 5.6.2.4]
  Apre_0982: UvrD/REP helicase [K03657; EC 5.6.2.4]
  Apre_1050: UvrD/REP helicase [K03657; EC 5.6.2.4]
  Apre_1496: UvrD/REP helicase [K03657; EC 5.6.2.4]
  Apre_1330: DNA polymerase I [K02335; EC 2.7.7.7]
  Apre_0981: DNA ligase, NAD-dependent [K01972; EC 6.5.1.2]
  Apre_0995: DEAD_2 domain protein [K10844; EC 5.6.2.3]
